A KEGG organism pathway
Organism: Acaryochloris sp. 'Moss Beach' (Prokaryotes > Bacteria > Cyanobacteriota > Acaryochloris)
Derived from the reference map by orthology, which does not show that the pathway is active here.

Reactions
Daidzin => Daidzein. Daidzin + H2O <=> Daidzein + beta-D-Glucose (R13051, EC 3.2.1.21). Catalysed by beta-glucosidase: HRE53_12365; beta-glucosidase: HRE53_11045.
Genistin => Genistein. Genistin + H2O <=> Genistein + beta-D-Glucose (R13052, EC 3.2.1.21). Catalysed by beta-glucosidase: HRE53_12365; beta-glucosidase: HRE53_11045.
Isoquercitrin => Quercetin. Isoquercitrin + H2O <=> Quercetin + beta-D-Glucose (R13065, EC 3.2.1.21). Catalysed by beta-glucosidase: HRE53_12365; beta-glucosidase: HRE53_11045.
Naringenin 7-O-beta-D-glucoside => Naringenin. Naringenin 7-O-beta-D-glucoside + H2O <=> Naringenin + beta-D-Glucose (R13081, EC 3.2.1.21). Catalysed by beta-glucosidase: HRE53_12365; beta-glucosidase: HRE53_11045.

This pathway is Degradation of flavonoids - Acaryochloris sp. 'Moss Beach'.
KEGG pathway acam00946
Class: Metabolism > Biosynthesis of other secondary metabolites

Flavonoids are polyphenolic compounds with the C6-C3-C6 skeleton structure. Natural flavonoids, including their O-glycoside and C-glycoside forms, are synthesized as plant secondary metabolites and thus ubiquitously found in foods of plant origin. Because of the potential health benefits of dietary flavonoids, there has been much interest in characterizing the involvement of gut microbiome and identifying key metabolites and their interactions. For example, equol metabolized from soy products is known to have estrogenic activity.
